Organism: Phenylobacterium hankyongense. Proteins placed by automatic annotation (unreviewed entries).

Sub-pathway: CDP-diacylglycerol from sn-glycerol 3-phosphate
Step 3 of 3: phosphatidate cytidylyltransferase (EC 2.7.7.41). Genes: DJ021_15555 (A0A328B113)
  a 1,2-diacyl-sn-glycero-3-phosphate + CTP + H(+) = a CDP-1,2-diacyl-sn-glycerol + diphosphate [RHEA:16229]

Pathway: CDP-diacylglycerol biosynthesis (phospholipid metabolism) in Phenylobacterium hankyongense.
